Protein translocation > nucleus > nucleocytoplasmic transport > nuclear pore complex (NPC) > outer ring > scaffold nucleoporin (NUP75/85)
Capsicum annuum, MapMan bin assignment (PLAZA 5.0)

Identifier: 23.5.1.1.1.5
Parent bin: Protein translocation > nucleus > nucleocytoplasmic transport > nuclear pore complex (NPC) > outer ring

Genes assigned to this bin (1):
- CAN.G400.8
